A KEGG organism pathway
Organism: Pseudomonas wenzhouensis (Prokaryotes > Bacteria > other Gammaproteobacteria > Pseudomonas)
The steps and any description are KEGG's general ones. This genome's genes are matched to them by orthology.

Reactions:
  Phenylpyruvate <=> L-Phenylalanine. L-Phenylalanine + 2-Oxoglutarate <=> Phenylpyruvate + L-Glutamate (R00694, EC 2.6.1.1, 2.6.1.57, 2.6.1.9). Catalysed by aspartate aminotransferase: J7655_06935; histidinol-phosphate aminotransferase: J7655_04170, J7655_08170; aromatic-amino-acid transaminase: J7655_08380.
  D-Phenylalanine => Phenylpyruvate. D-Phenylalanine + H2O + Quinone <=> Phenylpyruvate + Ammonia + Hydroquinone (R01374, EC 1.4.5.1). Catalysed by D-amino-acid dehydrogenase: dadA (J7655_01525).
  Phenylpyruvate => 2-Hydroxyphenylacetate. Phenylpyruvate + Oxygen <=> 2-Hydroxyphenylacetate + CO2 (R01372, EC 1.13.11.27). Catalysed by 4-hydroxyphenylpyruvate dioxygenase: hppD (J7655_13415).
  2-Phenylacetamide => Phenylacetic acid. 2-Phenylacetamide + H2O <=> Phenylacetic acid + Ammonia (R02540, EC 3.5.1.4). Catalysed by amidase: J7655_13685.
  L-Phenylalanine => 2-Phenylacetamide. L-Phenylalanine + Oxygen <=> 2-Phenylacetamide + CO2 (R00698, EC 1.11.1.21). Catalysed by catalase-peroxidase: katG (J7655_13145), katG (J7655_18230).
  L-Phenylalanine => L-Tyrosine. Tetrahydrobiopterin + L-Phenylalanine + Oxygen <=> Dihydrobiopterin + L-Tyrosine + H2O (R01795, EC 1.14.16.1). Catalysed by phenylalanine-4-hydroxylase: J7655_06945.

Name of this pathway: Phenylalanine metabolism - Pseudomonas wenzhouensis
KEGG pathway pwz00360
Class: Metabolism > Amino acid metabolism
